A KEGG organism pathway
Organism: Mycoavidus cysteinexigens (Prokaryotes > Bacteria > Betaproteobacteria > Mycoavidus)
The steps and any description are KEGG's general ones. This genome's genes are matched to them by orthology.

Genes:
MCB1EB_1915: dinucleoside polyphosphate hydrolase [K08311; EC 3.6.1.-]
MCB1EB_0625: ribonuclease [K08300; EC 3.1.26.12]
MCB1EB_1662: phosphopyruvate hydratase [K01689; EC 4.2.1.11]
MCB1EB_1697: polynucleotide phosphorylase/polyadenylase [K00962; EC 2.7.7.8]
MCB1EB_0907: ATP-dependent rna helicase protein [K11927; EC 5.6.2.7]
MCB1EB_1403: exoribonuclease RNase R [K12573; EC 3.1.13.1]
MCB1EB_0229: ATP-dependent DNA helicase protein [K03654; EC 5.6.2.4]
MCB1EB_1268: transcription termination factor Rho [K03628]
MCB1EB_0114: molecular chaperone DnaK [K04043]
MCB1EB_0515: Chaperonin GroEL, HSP60 family [K04077; EC 5.6.1.7]
MCB1EB_0738: RNA-binding protein Hfq [K03666]
MCB1EB_2175: poly(A) polymerase [K00970; EC 2.7.7.19]

This pathway is RNA degradation - Mycoavidus cysteinexigens.
KEGG pathway mcys03018
Class: Genetic Information Processing > Folding, sorting and degradation
